Tp1g11810 targets
Thellungiella parvula, PlantRegMap

Method: promoter scan with the factor's binding motif, no further support

Genes with the motif in their promoter (143):
Tp1g09270, Tp7g26780, Tp5g27150, Tp2g21030, Tp1g01270, Tp4g03450, Tp3g00810, Tp6g25450, Tp6g10940, Tp4g13240, Tp1g09280, Tp5g14010, Tp6g32850, Tp3g09560, Tp1g24450, Tp6g36700, Tp1g33370, Tp7g01960, Tp3g32100, Tp3g30010, Tp3g22580, Tp6g23320, Tp2g02650, Tp3g07270, Tp4g25510,
Tp3g26680, Tp3g05320, Tp7g30880, Tp7g27310, Tp3g02350, Tp5g07060, Tp2g20760, Tp7g20010, Tp3g03440, Tp3g05630, Tp4g29650, Tp3g23170, Tp6g07260, Tp7g09210, Tp5g05830, Tp4g29510, Tp3g06880, Tp7g33370, Tp3g08640, Tp5g15580, Tp6g15680, Tp5g22100, Tp4g01610, Tp5g34630, Tp3g33840,
Tp6g15450, Tp5g34770, Tp6g40670, Tp5g03920, Tp2g12050, Tp1g03670, Tp1g26040, Tp6g39560, Tp5g11430, Tp4g19470, Tp7g19990, Tp5g22410, Tp7g01970, Tp7g02320, Tp3g17260, Tp2g21620, Tp2g01000, Tp6g00910, Tp6g24260, Tp4g12040, Tp4g01540, Tp5g15860, Tp7g35950, Tp3g04520, Tp6g18910,
Tp6g31410, Tp3g32610, Tp2g01900, Tp3g23480, Tp6g37810, Tp7g00460, Tp4g11050, Tp6g33160, Tp2g25830, Tp4g22080, Tp7g30870, Tp1g22430, Tp4g12890, Tp4g19560, Tp6g16840, Tp2g18320, Tp3g32220, Tp6g25640, Tp3g28630, Tp3g18100, Tp5g02250, Tp7g28210, Tp6g33440, Tp6g14710, Tp2g02740,
Tp2g28860, Tp6g32780, Tp6g26340, Tp1g28700, Tp5g35310, Tp1g24240, Tp5g20630, Tp6g28540, Tp2g03660, Tp3g12820, Tp3g15000, Tp3g15010, Tp4g25420, Tp5g13430, Tp6g27950, Tp7g13920, Tp4g09740, Tp2g17090, Tp7g19160, Tp3g01490, Tp3g17100, Tp2g11020, Tp3g04860, Tp1g18410, Tp6g01220,
Tp3g33950, Tp1g11960, Tp2g08480, Tp6g18450, Tp2g05420, Tp6g32680, Tp4g19430, Tp3g02340, Tp3g08000, Tp5g22090, Tp4g28380, Tp1g13670, Tp1g17470, Tp5g23340, Tp5g22580, Tp7g15190, Tp1g37860, Tp6g13100
